Organism: Zoysia japonica ssp. nagirizaki
Source: MapMan bin assignment (PLAZA 5.0)

Genes assigned to this bin (1):
- Zjn_sc00012.1.g02950.1.sm.mkhc

MapMan bin: Cell cycle organisation > DNA replication > maturation > flap structure-specific endonuclease (FEN1)
Identifier: 13.2.4.2
Parent bin: Cell cycle organisation > DNA replication > maturation
